One subsystem of Gut microbiome atlas model msp_0793, a genome-scale metabolic model of unclassified Clostridiales Family XIII. Incertae Sedis (metagenomic species pangenome msp_0793): 3 reactions.
The model file names no subsystems; reactions are grouped by the subsystem or pathway that their identifiers have in BiGG, VMH, KEGG or MetaCyc, so a group may be only a fragment of its pathway.

1. L-Lysine:NAD+ 6-oxidoreductase (deaminating), EC 1.4.1.18
   NADH + NH3 + H+ + Allysine => H2O + NAD + L-Lysine  (cytosol)

2. L-Lysine:NAD+ 6-oxidoreductase (deaminating), EC 1.4.1.18
   H2O + NAD + L-Lysine <=> NADH + NH3 + H+ + 2-Aminoadipate 6-semialdehyde  (cytosol)

3. 2-Aminoadipate 6-semialdehyde, EC 1.4.1.18
   2-Aminoadipate 6-semialdehyde => H2O + H+ + delta1-Piperideine-6-L-carboxylate  (cytosol)

Subsystem: Tropane, piperidine and pyridine alkaloid biosynthesis